Protoheme biosynthesis in Hafnia alvei FB1

Class: Porphyrin-containing compound metabolism. Proteins placed by automatic annotation (unreviewed entries).

Sub-pathway: protoheme from protoporphyrin-IX
Step 1 of 1: protoporphyrin ferrochelatase (EC 4.98.1.1); coproporphyrin ferrochelatase (EC 4.99.1.9). Genes: hemH (AT03_16395, A0A097R520)
  heme b + 2 H(+) = protoporphyrin IX + Fe(2+) [RHEA:22584]
  Fe-coproporphyrin III + 2 H(+) = coproporphyrin III + Fe(2+) [RHEA:49572]

Not placed at a step:
Other members. Genes: AT03_01780 (A0A097QXP1)
